# Vitamin digestion and absorption - Enhydra lutris kenyoni (northern sea otter)
KEGG pathway elk04977
Organism: Enhydra lutris kenyoni (northern sea otter) (Eukaryotes > Animals > Mammals > Carnivora)
Genes are placed on KEGG's reference pathway by orthology. The organism may not use every step.
Class: Organismal Systems > Digestive system

Vitamins are a diverse and chemically unrelated group of organic substances that share a common feature of being essential for normal health and well-being. They catalyze numerous biochemical reactions. Because humans and other mammals cannot synthesize these compounds (except for some synthesis of niacin), they must obtain them from exogenous sources via intestinal absorption. Vitamins are classified based on their solubility in water or fat. Most of the water-soluble vitamins are transported across the small intestinal membrane by carrier-mediated mechanisms, but vitamin B12, cobalamin, is transported by a receptor-mediated mechanism. Intestinal absorption of fat-soluble vitamins requires all of the processes needed for fat absorption. After digestion, these vitamins and the products of pancreatic hydrolysis of triglycerides (TG) are emulsified by bile salts to form mixed micelles which are taken up by intestinal enterocytes and incorporated into chylomicrons (CM). CM are then secreted into the lymphatic system, and finally moves into the plasma.

## Interactions and regulation (reference wiring, genes placed by orthology)
- 111155560 [CUBN] binds 111148466 [AMN].
- Cyanocobalamin/Methylcobalamin/Cobamide coenzyme binds the complex of CBLIF + 111155560 [CUBN].
- CBLIF binds Cyanocobalamin/Methylcobalamin/Cobamide coenzyme.
- CBLIF dissociates from Cyanocobalamin/Methylcobalamin/Cobamide coenzyme.
- Cyanocobalamin/Methylcobalamin/Cobamide coenzyme binds MMACHC.
- 111160088 [TCN2] binds Cyanocobalamin/Methylcobalamin/Cobamide coenzyme.
- Retinol binds 111155138 [RBP2].

## Genes
- 111157810: lecithin retinol acyltransferase [K00678; EC 2.3.1.135]
- 111155099: biotinidase isoform X1 [K01435; EC 3.5.1.12]
- ABCC1 (111156238): multidrug resistance-associated protein 1 [K05665; EC 7.6.2.3]
- ABCD4 (111148609): ATP-binding cassette sub-family D member 4 isoform X1 [K05678; EC 7.6.2.8]
- 111153700: apolipoprotein A-I isoform X1 [K08757]
- 111154030: apolipoprotein A-IV [K08760]
- 111161046: acyl-CoA wax alcohol acyltransferase 2 [K11156; EC 2.3.1.75, 2.3.1.76]
- 111156379: scavenger receptor class B member 1 isoform X1 [K13885]
- 111144944: pancreatic triacylglycerol lipase [K14073; EC 3.1.1.3]
- 111158357: sodium-dependent multivitamin transporter isoform X1 [K14386]
- 111154142: apolipoprotein B-100 [K14462]
- FOLH1B (111154494): putative N-acetylated-alpha-linked acidic dipeptidase isoform X1 [K14592; EC 3.4.17.21]
- 111155717: folate transporter 1 isoform X1 [K14609]
- 111144383: thiamine transporter 2 [K14610]
- 111145535: thiamine transporter 2-like [K14610]
- 111150729: thiamine transporter 1 isoform X1 [K14610]
- 111140950: solute carrier family 23 member 1 [K14611]
- 111151845: LOW QUALITY PROTEIN: solute carrier family 23 member 1-like [K14611]
- 111151331: proton-coupled folate transporter isoform X1 [K14613]
- CBLIF (111150230): gastric intrinsic factor [K14615]
- 111155560: cubilin [K14616]
- LMBRD1 (111152167): LMBR1 domain-containing protein 1 [K14617]
- MMACHC (111142962): methylmalonic aciduria and homocystinuria type C protein isoform X1 [K14618; EC 1.16.1.6, 2.5.1.151]
- 111160088: transcobalamin-2 [K14619]
- 111141307: solute carrier family 52, riboflavin transporter, member 3 [K14620]
- 111139296: LOW QUALITY PROTEIN: phospholipase B1, membrane-associated [K14621; EC 3.1.1.4, 3.1.1.5]
- 111155138: retinol binding protein 2 [K14622]
- 111148466: protein amnionless [K18259]
